D-Amino acid metabolism - Thermocrinis albus
KEGG pathway tal00470
Organism: Thermocrinis albus (Prokaryotes > Bacteria > Aquificota > Thermocrinis)
The steps and any description are KEGG's general ones. This genome's genes are matched to them by orthology.
Class: Metabolism > Metabolism of other amino acids

[Reactions]
  L-Alanine <=> D-Alanine (R00401, EC 5.1.1.1). Catalysed by alanine racemase: Thal_0333.
  D-Alanine => D-Alanyl-D-alanine. ATP + 2 D-Alanine <=> ADP + Orthophosphate + D-Alanyl-D-alanine (R01150, EC 6.3.2.4). Catalysed by D-alanine-D-alanine ligase: Thal_0387.
  D-Glutamine => D-Glutamate. D-Glutamine + H2O <=> D-Glutamate + Ammonia (R01579, EC 3.5.1.2). Catalysed by phosphoribosylformylglycinamidine synthase subunit PurQ / glutaminase: Thal_1583.
  D-Glutamate => UDP-N-acetylmuramoyl-L-alanyl-D-glutamate. ATP + UDP-N-acetylmuramoyl-L-alanine + D-Glutamate <=> ADP + Orthophosphate + UDP-N-acetylmuramoyl-L-alanyl-D-glutamate (R02783, EC 6.3.2.9). Catalysed by UDP-N-acetylmuramoylalanine--D-glutamate ligase: Thal_1271.
  L-Glutamate <=> D-Glutamate (R00260, EC 5.1.1.3). Catalysed by glutamate racemase: Thal_1332.
  LL-2,6-Diaminoheptanedioate <=> meso-2,6-Diaminoheptanedioate (R02735, EC 5.1.1.7). Catalysed by diaminopimelate epimerase: Thal_1287.
  meso-2,6-Diaminoheptanedioate => L-Lysine. meso-2,6-Diaminoheptanedioate <=> L-Lysine + CO2 (R00451, EC 4.1.1.20). Catalysed by diaminopimelate decarboxylase: Thal_0829.

[Compounds on the reference map, across all species]
Pyruvate; L-Glutamate; 2-Oxoglutarate; Oxaloacetate; Glycine; L-Alanine; L-Lysine; L-Aspartate; L-Arginine; L-Glutamine; L-Serine; L-Methionine; L-Ornithine; L-Phenylalanine; Acetaldehyde; L-Cysteine; D-Alanine; Putrescine; L-Histidine; L-Proline; Phenylpyruvate; L-Threonine; D-Glutamate; D-Aspartate; 5-Aminopentanoate; 2,5-Dioxopentanoate; D-Ornithine; N-Acetyl-L-glutamate; LL-2,6-Diaminoheptanedioate; meso-2,6-Diaminoheptanedioate; UDP-N-acetylmuramoyl-L-alanyl-D-glutamate; D-Lysine; D-Serine; D-Proline; D-Arginine; D-Cysteine; D-Glutamine; D-Threonine; D-Methionine; D-Alanyl-D-alanine; 5-Amino-2-oxopentanoic acid; Hydroxyproline; 4-Methylthio-2-oxobutanoic acid; Bacitracin; Cadaverine; D-Lombricine; 5-Oxo-D-proline; D-Phenylalanine; N-Phospho-D-lombricine; 6-Amino-2-oxohexanoate; 2-Amino-4-oxopentanoic acid; cis-4-Hydroxy-D-proline; 1-Pyrroline-2-carboxylate; 5-Guanidino-2-oxopentanoate; 5-D-Glutamyl-D-glutamyl-peptide; (2R,4S)-2,4-Diaminopentanoate; O-D-Alanyl-poly(ribitol phosphate); 1-Pyrroline-4-hydroxy-2-carboxylate; D-Alanyl-alanyl-poly(glycerolphosphate); (2R,5S)-2,5-Diaminohexanoate; N-Acetyl-D-phenylalanine; 2-Amino-5-oxohexanoate; Linatine; 2-Oxo-4-hydroxy-5-aminovalerate; Pyrrole-2-carboxylate; D-Histidine; Staphylopine; (2S)-2-Amino-4-{[(1R)-1-carboxy-2-(1H-imidazol-4-yl)ethyl]amino}butanoate; N-Acetyl-D-glutamate

[Related pathways]
  Glycolysis / Gluconeogenesis; Citrate cycle (TCA cycle); Alanine, aspartate and glutamate metabolism; Glycine, serine and threonine metabolism; Cysteine and methionine metabolism; Lysine biosynthesis; Lysine degradation; Arginine and proline metabolism; Histidine metabolism; Phenylalanine metabolism; Peptidoglycan biosynthesis; Pyruvate metabolism
